Organism: Petunia axillaris
Source: MapMan bin assignment (PLAZA 5.0)

Genes assigned to this bin (1):
- Peaxi162Scf00935g00018

MapMan bin: Protein translocation > endoplasmic reticulum > co-translational insertion system > SRP (signal recognition particle) complex > component SRP68
Identifier: 23.3.1.1.6
Parent bin: Protein translocation > endoplasmic reticulum > co-translational insertion system > SRP (signal recognition particle) complex
